Biofilm formation - Vibrio cholerae - Vibrio alfacsensis
KEGG pathway vaf05111
Organism: Vibrio alfacsensis (Prokaryotes > Bacteria > other Gammaproteobacteria > Vibrio)
Genes are placed on KEGG's reference pathway by orthology. The organism may not use every step.
Class: Cellular Processes > Cellular community - prokaryotes

[Interactions and regulation (reference wiring, genes placed by orthology)]
D1115_04350 [flrA] induces expression of D1115_04355 [flrB], D1115_04360 [flrC]/D1115_16830 [flrC] and D1115_04450 [fliA]/D1115_16735 [fliA].
D1115_04355 [flrB] activates D1115_04360 [flrC]/D1115_16830 [flrC] by phosphorylation.
D1115_02095 [rpoN] inhibits rpoS.
rpoS represses expression of D1115_10265 [luxO].
rpoS induces expression of D1115_03070 [hapR].
D1115_03070 [hapR] represses expression of D1115_01580 [aphA].
barA activates uvrY by phosphorylation.
csrA indirectly activates D1115_10265 [luxO].
The complex of D1115_11140 [toxR] + D1115_11145 [toxS] induces expression of D1115_03310 [ompU].
D1115_20325 [luxQ] activates D1115_10260 [luxU] by phosphorylation.
D1115_10260 [luxU] activates D1115_10265 [luxO] by phosphorylation.
D1115_02965 [luxS] is linked to D1115_20325 [luxQ] via AI-2.
D1115_01430 [crp] indirectly inhibits D1115_00965 [fis]/D1115_17090 [fis] and D1115_12785 [vpsR].
D1115_12785 [vpsR] induces expression of D1115_01580 [aphA], D1115_17925 [wecC] group (D1115_17925 [wecC], D1115_01180 [cysE], D1115_17940 [vpsN], D1115_17935 [exoP]) and gspD group (gspD, gspE, gspF, gspG, gspJ, gspL, D1115_14550 [gspK], D1115_14540 [gspM], D1115_14535 [gspN]).
3',5'-Cyclic diGMP activates D1115_01935 [mshE].
D1115_01935 [mshE] activates D1115_01950 [mshA]/D1115_18290 [mshA], D1115_01960 [mshC] and D1115_01965 [mshD].

[Genes]
D1115_02965: S-ribosylhomocysteine lyase [K07173; EC 4.4.1.21]
D1115_20325: response regulator [K10909; EC 2.7.13.3, 3.1.3.-]
D1115_10260: Hpt domain-containing protein [K10911]
D1115_10265: sigma-54-dependent Fis family transcriptional regulator [K10912]
D1115_01340: RNA chaperone Hfq [K03666]
D1115_01580: PadR family transcriptional regulator [K10917]
D1115_04730: LysR family transcriptional regulator [K10918]
D1115_12785: sigma-54-dependent Fis family transcriptional regulator [K20919]
D1115_17925: UDP-N-acetyl-D-mannosamine dehydrogenase [K02472; EC 1.1.1.336]
D1115_01180: serine O-acetyltransferase [K00640; EC 2.3.1.30]
D1115_17940: polysaccharide export protein [K20988]
D1115_17935: polysaccharide biosynthesis tyrosine autokinase [K16554; EC 2.7.10.3]
gspD (D1115_14585): type II secretion system protein GspD [K02453]
gspE (D1115_14580): type II secretion system protein GspE [K02454; EC 7.4.2.8]
gspF (D1115_14575): type II secretion system protein GspF [K02455]
gspG (D1115_14570): type II secretion system protein GspG [K02456]
gspJ (D1115_14555): type II secretion system protein GspJ [K02459]
D1115_14550: general secretion pathway protein GspK [K02460]
gspL (D1115_14545): type II secretion system protein GspL [K02461]
D1115_14540: type II secretion system protein M [K02462]
D1115_14535: type II secretion system protein N [K02463]
D1115_11140: transcriptional regulator [K10921]
D1115_11145: transcriptional regulator [K10922]
D1115_03310: porin [K08720]
D1115_18150: porin family protein [K10936]
D1115_07515: DUF4092 domain-containing protein [K10939]
D1115_03070: TetR/AcrR family transcriptional regulator [K10913]
barA (D1115_02730): two-component sensor histidine kinase BarA [K07678; EC 2.7.13.3]
uvrY (D1115_09580): two-component system response regulator UvrY [K07689]
csrA (D1115_02835): carbon storage regulator [K03563]
D1115_11250: PTS glucose transporter subunit IIA [K02777; EC 2.7.1.-]
D1115_09995: PTS glucose transporter subunit IIBC [K02779; EC 2.7.1.199]
D1115_01430: cAMP-activated global transcriptional regulator CRP [K10914]
D1115_00965: Fis family transcriptional regulator [K03557]
D1115_17090: hypothetical protein [K03557]
D1115_15890: GGDEF domain-containing protein [K20956; EC 2.7.7.65]
D1115_04835: GGDEF domain-containing protein [K20957; EC 2.7.7.65]
D1115_08150: sensor domain-containing diguanylate cyclase [K20959; EC 2.7.7.65]
D1115_01935: GspE/PulE family protein [K12276]
D1115_01950: type II secretion system protein [K10924]
D1115_18290: type II secretion system protein [K10924]
D1115_01960: type II secretion system protein [K10926]
D1115_01965: MSHA biogenesis protein MshD [K10927]
D1115_04350: sigma-54-dependent Fis family transcriptional regulator [K10941]
D1115_02095: RNA polymerase factor sigma-54 [K03092]
rpoS (D1115_02800): RNA polymerase sigma factor RpoS [K03087]
D1115_04355: PAS domain-containing protein [K10942; EC 2.7.13.3]
D1115_04360: sigma-54-dependent Fis family transcriptional regulator [K10943]
D1115_16830: sigma-54-dependent Fis family transcriptional regulator [K10943]
D1115_04450: RNA polymerase sigma factor FliA [K02405]
D1115_16735: FliA/WhiG family RNA polymerase sigma factor [K02405]
D1115_17835: hypothetical protein
